Organism: Carica papaya
Source: MapMan bin assignment (PLAZA 5.0)

Genes assigned to this bin (2):
- Cpa.g.c31787.1
- Cpa.g.c45345

MapMan bin: Nucleotide metabolism > purines > GMP biosynthesis > IMP dehydrogenase (IMPDH)
Identifier: 6.1.2.2
Parent bin: Nucleotide metabolism > purines > GMP biosynthesis
